A KEGG organism pathway
Organism: Dyadobacter pollutisoli (Prokaryotes > Bacteria > Bacteroidota > Dyadobacter)
Genes are placed on KEGG's reference pathway by orthology. The organism may not use every step.

## Reactions
3-Oxo-OPC8-CoA => OPC6-CoA. OPC6-CoA + Acetyl-CoA <=> CoA + 3-Oxo-OPC8-CoA (R07891, EC 2.3.1.16). Catalysed by acetyl-CoA acyltransferase: ON006_23980.
3-Oxo-OPC6-CoA => OPC4-CoA. OPC4-CoA + Acetyl-CoA <=> CoA + 3-Oxo-OPC6-CoA (R07895, EC 2.3.1.16). Catalysed by acetyl-CoA acyltransferase: ON006_23980.
3-Oxo-OPC4-CoA => (+)-7-Isojasmonic acid CoA. (+)-7-Isojasmonic acid CoA + Acetyl-CoA <=> CoA + 3-Oxo-OPC4-CoA (R07899, EC 2.3.1.16). Catalysed by acetyl-CoA acyltransferase: ON006_23980.

This pathway is alpha-Linolenic acid metabolism - Dyadobacter pollutisoli.
KEGG pathway dpf00592
Class: Metabolism > Lipid metabolism
